Organism: Oceaniradius stylonematis. Proteins placed by automatic annotation (unreviewed entries).

Member: anhydro-N-acetylmuramic acid kinase (EC 2.7.1.170). Genes: anmK (DEM25_010845, A0A3A8AJ97)
  1,6-anhydro-N-acetyl-beta-muramate + ATP + H2O = N-acetyl-D-muramate 6-phosphate + ADP + H(+) [RHEA:24952]

Pathway: 1,6-anhydro-N-acetylmuramate degradation (amino-sugar metabolism) in Oceaniradius stylonematis.
